Gut microbiome atlas model msp_0442: Reactions with no subsystem (part 1 of 2)
Organism: unclassified Flavonifractor (metagenomic species pangenome msp_0442)
327 reactions.

reaction | equation | compartment | EC | gene rule | PMID
CoA:NAD+ oxidoreductase | NADH + H+ + CoA-disulfide -> NAD + 2 CoA | cytosol | 1.8.1.14 | - | -
Triphosphate phosphohydrolase | Phosphate + PPi -> H2O + Triphosphate | cytosol | 3.6.1.25, 3.6.1.1 | - | -
ATP:polyphosphate phosphotransferase | ADP + H+ + Triphosphate -> ATP + PPi | cytosol | 2.7.4.1 | - | -
adenylate kinase (Inorganic triphosphate) | AMP + H+ + Triphosphate <-> ADP + PPi | cytosol | 2.7.4.3 | - | -
S-Adenosyl-L-homocysteine aminohydrolase | NH3 + S-Inosyl-L-homocysteine -> H2O + S-Adenosyl-homocysteine + H+ | cytosol | 3.5.4.28 | - | -
uroporphyrinogen methyltransferase | 2 S-Adenosyl-L-methionine + UroporphyrinogenIII <-> 2 S-Adenosyl-homocysteine + 4 H+ + Sirohydrochlorin | cytosol | 2.1.1.107 | - | -
S-adenosyl-L-methionine:dTDP-3-amino-3,4,6-trideoxy-D-glucoseN-methyltransferase (dTDP-D-desosamine-forming) | 2 S-Adenosyl-L-methionine + dTDP-3-amino-3,4,6-trideoxy-D-glucose <-> 2 S-Adenosyl-homocysteine + dTDP-alpha-D-desosamine | cytosol | 2.1.1.- | - | -
sirohydrochlorin ferrochelatase | Fe2+ + Sirohydrochlorin <-> 2 H+ + Siroheme | cytosol | - | - | -
Biomass_Bacteria | 54.613 H2O + 59.98 ATP + 0.001787 NAD + 4.5e-05 NADH + 0.000335 NADPH + 0.000112 NADP + 0.000168 CoA + 0.01128 NH3 + 0.000223 FAD + 0.000223 Pyridoxal phosphate + 0.000223 S-Adenosyl-L-methionine + 0.000279 Acetyl-CoA + 0.2557 L-Glutamate + 0.000223 Heme + 0.003008 Mn2+ + 0.5953 Glycine + 0.003008 Zn2+ + 0.4991 L-Alanine + 0.2091 GTP + 0.3334 L-Lysine + 0.2342 L-Aspartate + 0.000223 GSH + 0.00376 Sulfate + 0.2874 L-Arginine + 0.1298 CTP + 0.2557 L-Glutamine + 0.2097 L-Serine + 0.000223 TPP + 0.003008 Cu2+ + 0.1493 L-Methionine + 0.1401 UTP + 0.004512 Ca2+ + 0.05523 L-Tryptophan + 0.18 L-Phenylalanine + 0.134 L-Tyrosine + 3.1e-05 Malonyl-CoA + 9.8e-05 Succinyl-CoA + 0.08899 L-Cysteine + 0.000223 Tetrahydrofolate + 0.004512 Cl- + 0.4378 L-Leucine + 0.02481 dATP + 0.03327 Putrescine + 0.0921 L-Histidine + 0.000223 5-10-Methylenetetrahydrofolate + 0.2148 L-Proline + 0.2342 L-Asparagine + 0.003008 Co2+ + 0.4119 L-Valine + 0.2465 L-Threonine + 0.000223 10-Formyltetrahydrofolate + 0.000223 Chorismate + 0.000223 Riboflavin + 0.02561 dGTP + 0.007519 Mg + 0.006744 Spermidine + 0.2823 L-Isoleucine + 0.000223 5-Methyltetrahydrofolate + 0.02561 dCTP + 0.02481 TTP + 0.000223 Siroheme + 5.5e-05 Bactoprenyl diphosphate + 0.006767 Fe2+ + 0.006767 fe3 + 0.001345 two linked disacharide tripeptide murein units (uncrosslinked, middle of chain) + 0.000605 two disacharide linked murein units, tripeptide crosslinked tetrapeptide (A2pm->D-ala) (middle of chain) + 0.005381 two linked disacharide tetrapeptide murein units (uncrosslinked, middle of chain) + 0.005448 two disacharide linked murein units, tetrapeptide corsslinked tetrapeptide (A2pm->D-ala) (middle of chain) + 0.000673 three disacharide linked murein units (tetrapeptide crosslinked tetrapeptide (A2pm->D-ala) & tetrapeptide corsslinked tetrapeptide (A2pm->D-ala)) (middle of chain) -> 59.81 ADP + 58.8062 Phosphate + 0.7498 PPi + 59.81 H+ + Biomass | cytosol | - | - | -
2,3-Diaminopropionate ammonia-lyase | H2O + H+ + 2,3-Diaminopropionate -> 2 NH3 + Pyruvate | cytosol | 4.3.1.15 | - | -
Cystathionine L-homocysteine-lyase (deaminating) | H2O + Cystathionine <-> NH3 + Pyruvate + Homocysteine | cytosol | 4.4.1.8 | - | -
pyruvate:[dihydrolipoyllysine-residue | Pyruvate + H+ + Lipoamide -> CO2 + S-Acetyldihydrolipoamide | cytosol | 1.2.4.1 | - | -
2-Acetolactate pyruvate-lyase (carboxylating) | TPP + ALCTT <-> Pyruvate + 2-Hydroxyethyl-ThPP | cytosol | 2.2.1.6 | - | -
(2S)-2-{[1-(R)-carboxyethyl]amino}pentanoate dehydrogenase (NAD+, | NADH + Pyruvate + H+ + L-Norvaline -> H2O + NAD + (2S)-2-{[1-(R)-Carboxyethyl]amino}pentanoate | cytosol | 1.5.1.28 | - | -
rxn05938 | CoA + Pyruvate + Oxidizedferredoxin -> CO2 + Acetyl-CoA + H+ + Reducedferredoxin | cytosol | 1.2.7.1 | - | -
Acetyl-CoA:citrate CoA-transferase | Acetyl-CoA + Citrate <-> Acetate + (3S)-Citryl-CoA | cytosol | 2.8.3.10 | - | -
O-Acetylhomoserine succinate-lyase (adding cysteine) | Selenocysteine + O-Acetylhomoserine <-> Acetate + H+ + Selenocystathionine | cytosol | 2.5.1.48 | - | -
Acyl-CoA:acetate CoA-transferase | Acetate + Acyl-CoA <-> Acetyl-CoA + Alkanate | cytosol | 2.8.3.8 | - | -
Acetyl-CoA:maltose O-acetyltransferase | Acetyl-CoA + Maltose -> CoA + Acetyl-maltose | cytosol | 2.3.1.79 | - | -
Acetyl-CoA:carnitine O-acetyltransferase | Acetyl-CoA + Carnitine -> CoA + O-Acetylcarnitine | cytosol | 2.3.1.7 | - | -
Acetyl-CoA:chloramphenicol O3-acetyltransferase | Acetyl-CoA + Chloramphenicol -> CoA + Chloramphenicol 3-acetate | cytosol | 2.3.1.28 | - | -
D-glucose O-acetyltransferase | Acetyl-CoA + D-Glucose -> CoA + 6-Acetyl-D-glucose | cytosol | 2.3.1.79 | - | -
Acetyl-CoA:hexanoate-CoA transferase | Acetyl-CoA + Hexanoate <-> Acetate + Hexanoyl-CoA | cytosol | 2.8.3.8 | - | -
Spermidine acetyltransferase (N8) | Acetyl-CoA + Spermidine -> CoA + H+ + N8-Acetylspermidine | cytosol | 2.3.1.57 | - | -
Spermidine acetyltransferase (spermine) | 2 Acetyl-CoA + Spermine -> 2 CoA + 2 H+ + N1,N12-Diacetylspermine | cytosol | 2.3.1.57 | - | -
Selenocystathionine Lysteine-lyase (deaminating) | H2O + Selenocystathionine <-> NH3 + 2-Oxobutyrate + Selenocysteine | cytosol | 4.4.1.1 | - | -
(S)-2-Aceto-2-hydroxybutanoate pyruvate-lyase (carboxylating) | 2-Oxobutyrate + 2-Hydroxyethyl-ThPP -> TPP + 2-Aceto-2-hydroxybutanoate | cytosol | 2.2.1.6 | - | -
D-xylulose-5-phosphate:thiamin diphosphate | TPP + D-Xylulose5-phosphate <-> Glyceraldehyde3-phosphate + 2-(1,2-Dihydroxyethyl)-TPP | cytosol | 2.2.1.1, 2.2.1.3 | - | -
D-Sedoheptulose-7-phosphate:thiamin diphosphate | TPP + Sedoheptulose7-phosphate <-> ribose-5-phosphate + 2-(1,2-Dihydroxyethyl)-TPP | cytosol | 2.2.1.1 | - | -
2-oxobutanoate:ferredoxin 2-oxidoreductase (CoA-propionylating) | CoA + 2-Oxobutyrate + Oxidizedferredoxin <-> CO2 + H+ + Propionyl-CoA + Reducedferredoxin | cytosol | 1.2.7.1, 1.2.7.2 | - | -
L-Glutamate:ferredoxin oxidoreductase (transaminating) | 2 L-Glutamate + Oxidizedferredoxin <-> 2-Oxoglutarate + L-Glutamine + 2 H+ + Reducedferredoxin | cytosol | 1.4.7.1 | - | -
4-Hydroxy-L-glutamate:2-oxoglutarate aminotransferase | 2-Oxoglutarate + 4-Hydroxy-L-glutamate <-> L-Glutamate + 4-Hydroxy-2-oxoglutarate | cytosol | 2.6.1.23, 2.6.1.1 | - | -
Oxalosuccinate:NADP+ oxidoreductase (decarboxylating) | NADPH + CO2 + 2-Oxoglutarate -> NADP + 2 H+ + Oxalosuccinate | cytosol | 1.1.1.42 | - | -
2-oxoglutarate synthase (rev) | CO2 + H+ + Succinyl-CoA + Reducedferredoxin <-> CoA + 2-Oxoglutarate + Oxidizedferredoxin | cytosol | 1.2.7.3 | - | -
rxn11732 | NADH + 2-Oxoglutarate + H+ -> NAD + 2-Hydroxyglutarate | cytosol | 1.1.1.95 | - | -
Reduced ferredoxin:H+ oxidoreductase | 2 Oxidizedferredoxin + H2 -> 2 H+ + 2 Reducedferredoxin | cytosol | 1.12.7.2 | - | -
Ferredoxin:NAD oxidoreductase | NADH + Oxidizedferredoxin -> NAD + H+ + Reducedferredoxin | cytosol | 1.18.1.3 | - | -
Phosphoenolpyruvate:protein-L-histidine N-pros-phosphotransferase | Pyruvate + H+ + Protein N-pros-phosphohistidine -> Phosphoenolpyruvate + Protein histidine | cytosol | 2.7.3.9 | - | -
CTP:pyruvate O2-phosphotransferase | Phosphoenolpyruvate + CDP -> Pyruvate + CTP | cytosol | 2.7.1.40 | - | -
PDH2 | CoA + Pyruvate + FMN + H+ -> CO2 + Acetyl-CoA + FMNH2 | cytosol | 1.2.7.1 | - | -
TMDSf | 5-10-Methylenetetrahydrofolate + dUMP + FMNH2 <-> FMN + Tetrahydrofolate + dTMP | cytosol | 2.1.1.45 | - | -
glycine-cleavage system (lipoamide) irreversible, mitochondrial | Tetrahydrofolate + S-aminomethyldihydrolipoamide <-> NH3 + 5-10-Methylenetetrahydrofolate + Dihydrolipoamide | cytosol | 2.1.2.10 | - | -
5-Methyltetrahyfrofolate:(acceptor) oxidoreductase | 5-10-Methylenetetrahydrofolate + FADH2 <-> FAD + 5-Methyltetrahydrofolate | cytosol | 1.5.1.20, 1.7.99.5 | - | -
5,10-Methylenetetrahydrofolate:tRNA-UpsiC | 5-10-Methylenetetrahydrofolate + FADH2 + tRNA UpsiC -> FAD + Tetrahydrofolate + tRNA TpsiC | cytosol | 2.1.1.74 | - | -
Dihydrolipoamide:NAD+ oxidoreductase | NAD + Dihydrolipoamide <-> NADH + H+ + Lipoamide | cytosol | 1.8.1.4 | - | -
Glutaryl-CoA:dihydrolipoamide S-succinyltransferase | Glutaryl-CoA + Dihydrolipoamide <-> CoA + S-Glutaryldihydrolipoamide | cytosol | 2.3.1.61 | - | -
(S)-2-methylbutanoyl-CoA:enzyme N6-(dihydrolipoyl)lysine | Dihydrolipoamide + 2-Methylbutyryl-CoA <-> CoA + S-(2-Methylbutanoyl)-dihydrolipoamide | cytosol | 2.3.1.168 | - | -
3-methylbutanoyl-CoA:enzyme N6-(dihydrolipoyl)lysine | Dihydrolipoamide + Isovaleryl-CoA <-> CoA + S-(3-Methylbutanoyl)-dihydrolipoamide | cytosol | 2.3.1.168 | - | -
4-oxalcitromalate aldolase | 4-oxalcitromalate <-> Pyruvate + Oxaloacetate | cytosol | 4.1.3.17 | - | -
rxn90004 | Pyruvate + dCTP <-> Phosphoenolpyruvate + dCDP | cytosol | 2.7.1.40 | - | -
UTP:pyruvate O2-phosphotransferase | UDP + Phosphoenolpyruvate -> Pyruvate + UTP | cytosol | 2.7.1.40 | - | -
rxn90005 | Pyruvate + TTP <-> Phosphoenolpyruvate + dTDP | cytosol | 2.7.1.40 | - | -
ITP:pyruvate O2-phosphotransferase | Phosphoenolpyruvate + IDP -> Pyruvate + ITP | cytosol | 2.7.1.40 | - | -
ITP:D-fructose-6-phosphate 1-phosphotransferase | ITP + D-fructose-6-phosphate -> IDP + D-fructose-1,6-bisphosphate | cytosol | 2.7.1.11 | - | -
adentylate kinase (ITP) | AMP + ITP <-> ADP + IDP | cytosol | 2.7.4.3 | - | -
ITP:Sedoheptulose 7-phosphate 1-phosphotransferase | ITP + Sedoheptulose7-phosphate -> IDP + Sedoheptulose 1,7-bisphosphate | cytosol | 2.7.1.11 | - | -
UTP:D-fructose-6-phosphate 1-phosphotransferase | UTP + D-fructose-6-phosphate -> UDP + D-fructose-1,6-bisphosphate | cytosol | 2.7.1.11 | - | -
UTP:Sedoheptulose 7-phosphate 1-phosphotransferase | UTP + Sedoheptulose7-phosphate -> UDP + Sedoheptulose 1,7-bisphosphate | cytosol | 2.7.1.11 | - | -
UDP-N-acetylglucosamine diphosphorylase | UTP + N-Acetyl-D-glucosamine1-phosphate <-> PPi + UDP-N-acetyl-D-galactosamine | cytosol | 2.7.7.23 | - | -
UDP-N-acetyl-D-galactosamine pyrophosphohydrolase (periplasm) | H2O + UDP-N-acetyl-D-galactosamine -> UMP + N-Acetyl-D-galactosamine 1-phosphate | cytosol | 3.6.1.45 | - | -
UDPMurAc(oyl-L-Ala-D-gamma-Glu-L-Lys-D-Ala-D-Ala):undecaprenyl- | Undecaprenylphosphate + UDP-N-acetylmuramoyl-L-alanyl-D-glutamyl-L-lysyl-D-alanyl-D-alanine <-> UMP + N-acetylmuramoyl-L-alanyl-D-glutamyl-L-lysyl-D-alanyl-D-alanine-diphosphoundecaprenol | cytosol | 2.7.8.13 | - | -
L-aspartate:NAD+ oxidoreductase (deaminating) | NADH + NH3 + Oxaloacetate + H+ -> H2O + NAD + L-Aspartate | cytosol | 1.4.1.21 | - | -
L-aspartate:NADP+ oxidoreductase (deaminating) | NADPH + NH3 + Oxaloacetate + H+ -> H2O + NADP + L-Aspartate | cytosol | 1.4.1.21 | - | -
CTP:D-fructose-6-phosphate 1-phosphotransferase | CTP + D-fructose-6-phosphate -> CDP + D-fructose-1,6-bisphosphate | cytosol | 2.7.1.11 | - | -
CTP:Sedoheptulose 7-phosphate 1-phosphotransferase | CTP + Sedoheptulose7-phosphate -> CDP + Sedoheptulose 1,7-bisphosphate | cytosol | 2.7.1.11 | - | -
CDP-diacylglycerol synthetase (n-C12:0) | CTP + 1,2-didodecanoyl-sn-glycerol 3-phosphate <-> PPi + CDP-1,2-didodecanoylglycerol | cytosol | 2.7.7.41 | - | -
Phosphatidylglycerol synthase (n-C12:0) | Glycerol-3-phosphate + CDP-1,2-didodecanoylglycerol <-> CMP + Phosphatidylglycerophosphate didodecanoyl | cytosol | 2.7.8.5 | - | -
CDP-diacylglycerol synthetase (n-C14:0) | CTP + 1,2-ditetradecanoyl-sn-glycerol 3-phosphate <-> PPi + CDP-1,2-ditetradecanoylglycerol | cytosol | 2.7.7.41 | - | -
Phosphatidylglycerol synthase (n-C14:0) | Glycerol-3-phosphate + CDP-1,2-ditetradecanoylglycerol <-> CMP + Phosphatidylglycerophosphate ditetradecanoyl | cytosol | 2.7.8.5 | - | -
CDP-diacylglycerol synthetase (n-C14:1) | CTP + 1,2-ditetradec-7-enoyl-sn-glycerol 3-phosphate <-> PPi + CDP-1,2-ditetradec-7-enoylglycerol | cytosol | 2.7.7.41 | - | -
Phosphatidylglycerol synthase (n-C14:1) | Glycerol-3-phosphate + CDP-1,2-ditetradec-7-enoylglycerol <-> CMP + Phosphatidylglycerophosphate ditetradec-7-enoyl | cytosol | 2.7.8.5 | - | -
CDP-diacylglycerol synthetase (n-C16:0) | CTP + 1,2-dihexadecanoyl-sn-glycerol 3-phosphate <-> PPi + CDP-1,2-dihexadecanoylglycerol | cytosol | 2.7.7.41 | - | -
Phosphatidylglycerol synthase (n-C16:0) | Glycerol-3-phosphate + CDP-1,2-dihexadecanoylglycerol -> CMP + Phosphatidylglycerophosphate dihexadecanoyl | cytosol | 2.7.8.5 | - | -
CDP-diacylglycerol synthetase (n-C16:1) | CTP + 1,2-dihexadec-9-enoyl-sn-glycerol 3-phosphate <-> PPi + CDP-1,2-dihexadec-9-enoylglycerol | cytosol | 2.7.7.41 | - | -
Phosphatidylglycerol synthase (n-C16:1) | Glycerol-3-phosphate + CDP-1,2-dihexadec-9-enoylglycerol <-> CMP + Phosphatidylglycerophosphate dihexadec-9-enoyl | cytosol | 2.7.8.5 | - | -
CDP-diacylglycerol synthetase (n-C18:0) | CTP + 1,2-dioctadecanoyl-sn-glycerol 3-phosphate <-> PPi + CDP-1,2-dioctadecanoylglycerol | cytosol | 2.7.7.41 | - | -
Phosphatidylglycerol synthase (n-C18:0) | Glycerol-3-phosphate + CDP-1,2-dioctadecanoylglycerol <-> CMP + Phosphatidylglycerophosphate dioctadecanoyl | cytosol | 2.7.8.5 | - | -
CDP-diacylglycerol synthetase (n-C18:1) | CTP + 1,2-dioctadec-11-enoyl-sn-glycerol 3-phosphate <-> PPi + CDP-1,2-dioctadec-11-enoylglycerol | cytosol | 2.7.7.41 | - | -
Phosphatidylglycerol synthase (n-C18:1) | Glycerol-3-phosphate + CDP-1,2-dioctadec-11-enoylglycerol <-> CMP + Phosphatidylglycerophosphate dioctadec-11-enoyl | cytosol | 2.7.8.5 | - | -
ribonucleoside-triphosphate reductase (CTP) (flavodoxin) | CTP + flavodoxin (reduced) <-> H2O + dCTP + flavodoxin (oxidized) | cytosol | - | - | -
flavodoxin reductase (NADPH) | NADPH + H+ + flavodoxin (oxidized) <-> NADP + flavodoxin (reduced) | cytosol | 1.18.1.2 | - | -
ribonucleoside-triphosphate reductase (ATP) (flavodoxin) | ATP + flavodoxin (reduced) <-> H2O + dATP + flavodoxin (oxidized) | cytosol | - | - | -
rxn90003 | H+ + dATP + 3-Phosphoglycerate <-> dADP + 1,3-Bisphospho-D-glycerate | cytosol | 2.7.2.3 | - | -
rxn90002 | H+ + 3-Phosphoglycerate + dGTP <-> 1,3-Bisphospho-D-glycerate + dGDP | cytosol | 2.7.2.3 | - | -
phosphopantothenate-cysteine ligase | CTP + L-Cysteine + 4-phosphopantothenate -> Phosphate + H+ + CDP + (R)-4'-Phosphopantothenoyl-L-cysteine | cytosol | 6.3.2.5 | - | -
isoheptadecanoyl-phosphatidate cytidylyltransferase | CTP + 1,2-diisoheptadecanoyl-sn-glycerol 3-phosphate <-> PPi + CDP-1,2-diisoheptadecanoylglycerol | cytosol | 2.7.7.41 | - | -
isoheptadecanoyl-CDPdiacylglycerol:sn-glycerol-3-phosphate 3-phosphatidyltransferase | Glycerol-3-phosphate + CDP-1,2-diisoheptadecanoylglycerol -> CMP + Diisoheptadecanoylphosphatidylglycerophosphate | cytosol | 2.7.8.5 | - | -
anteisoheptadecanoyl-phosphatidate cytidylyltransferase | CTP + 1,2-dianteisoheptadecanoyl-sn-glycerol 3-phosphate <-> PPi + CDP-1,2-dianteisoheptadecanoylglycerol | cytosol | 2.7.7.41 | - | -
anteisoheptadecanoyl-CDPdiacylglycerol:sn-glycerol-3-phosphate 3-phosphatidyltransferase | Glycerol-3-phosphate + CDP-1,2-dianteisoheptadecanoylglycerol -> CMP + Dianteisoheptadecanoylphosphatidylglycerophosphate | cytosol | 2.7.8.5 | - | -
isotetradecanoyl-phosphatidate cytidylyltransferase | CTP + 1,2-diisotetradecanoyl-sn-glycerol 3-phosphate <-> PPi + CDP-1,2-diisotetradecanoylglycerol | cytosol | 2.7.7.41 | - | -
isotetradecanoyl-CDPdiacylglycerol:sn-glycerol-3-phosphate 3-phosphatidyltransferase | Glycerol-3-phosphate + CDP-1,2-diisotetradecanoylglycerol -> CMP + Diisotetradecanoylphosphatidylglycerophosphate | cytosol | 2.7.8.5 | - | -
isopentadecanoyl-phosphatidate cytidylyltransferase | CTP + 1,2-diisopentadecanoyl-sn-glycerol 3-phosphate <-> PPi + CDP-1,2-diisopentadecanoylglycerol | cytosol | 2.7.7.41 | - | -
isopentadecanoyl-CDPdiacylglycerol:sn-glycerol-3-phosphate 3-phosphatidyltransferase | Glycerol-3-phosphate + CDP-1,2-diisopentadecanoylglycerol -> CMP + Diisopentadecanoylphosphatidylglycerophosphate | cytosol | 2.7.8.5 | - | -
anteisopentadecanoyl-phosphatidate cytidylyltransferase | CTP + 1,2-dianteisopentadecanoyl-sn-glycerol 3-phosphate <-> PPi + CDP-1,2-dianteisopentadecanoylglycerol | cytosol | 2.7.7.41 | - | -
anteisopentadecanoyl-CDPdiacylglycerol:sn-glycerol-3-phosphate 3-phosphatidyltransferase | Glycerol-3-phosphate + CDP-1,2-dianteisopentadecanoylglycerol -> CMP + Dianteisopentadecanoylphosphatidylglycerophosphate | cytosol | 2.7.8.5 | - | -
isohexadecanoyl-phosphatidate cytidylyltransferase | CTP + 1,2-diisohexadecanoyl-sn-glycerol 3-phosphate <-> PPi + CDP-1,2-diisohexadecanoylglycerol | cytosol | 2.7.7.41 | - | -
isohexadecanoyl-CDPdiacylglycerol:sn-glycerol-3-phosphate 3-phosphatidyltransferase | Glycerol-3-phosphate + CDP-1,2-diisohexadecanoylglycerol -> CMP + Diisohexadecanoylphosphatidylglycerophosphate | cytosol | 2.7.8.5 | - | -
Acetamide amidohydrolase | H2O + Acetamide -> NH3 + Acetate | cytosol | 3.5.1.4 | - | -
ATP:D-fructose 6-phosphotransferase | ATP + D-Fructose -> ADP + D-fructose-6-phosphate | cytosol | 2.7.1.1, 2.7.1.4 | - | -
Pyrophosphate:D-fructose-6-phosphate 1-phosphotransferase | PPi + D-fructose-6-phosphate -> Phosphate + H+ + D-fructose-1,6-bisphosphate | cytosol | 2.7.1.90 | - | -
D-Glucose-6-phosphate ketol-isomerase | D-glucose-6-phosphate <-> D-fructose-6-phosphate | cytosol | 5.3.1.9 | - | -
D-Mannose-6-phosphate ketol-isomerase | D-mannose-6-phosphate <-> D-fructose-6-phosphate | cytosol | 5.3.1.8 | - | -
Glycerophosphodiester glycerophosphohydrolase | H2O + Glycerophosphodiester -> Alcohol + Glycerol-3-phosphate | cytosol | 3.1.4.46 | - | -
thiol-containing-reductant:hydroperoxide oxidoreductase | H2O + Alcohol + R-S-S-R -> 2 RSH + ROOH | cytosol | 1.11.1.15 | - | -
thiol-containing-reductant:hydroperoxide oxidoreductase | 2 RSH + ROOH <-> H2O + ROH + R-S-S-R | cytosol | 1.11.1.15 | - | -
G3POA_BS | Glycerol-3-phosphate + 0.1 Palmitoyl-CoA + 0.03 strcoa + 0.03 Myristoyl-CoA + 0.07 fa11coa + 0.17 fa12coa + 0.01 fa1coa + 0.2 fa3coa + 0.34 fa4coa + 0.05 fa6coa <-> CoA + 0.01 1ag3p_BS | cytosol | 2.3.1.15 | - | -
glycerol-3-phosphate O-acyltransferase | Glycerol-3-phosphate + 0.1 Palmitoyl-CoA + 0.03 strcoa + 0.03 Myristoyl-CoA + 0.07 Iso-C17:0 CoA + 0.17 Anteiso-C17:0 CoA + 0.01 Iso-C14:0 CoA + 0.2 Iso-C15:0 CoA + 0.34 Anteiso-C15:0 CoA + 0.05 Iso-C16:0 CoA <-> CoA + 0.01 1ag3p_BS | cytosol | 2.3.1.15 | - | -
glycerol-3-phosphate acyltransferase (C12:0) | Glycerol-3-phosphate + Dodecanoyl-ACP -> ACP + 1-dodecanoyl-sn-glycerol 3-phosphate | cytosol | 2.3.1.15 | - | -
tetradecanoyl-ACP:[acyl-carrier-protein] transferase | CoA + Myristoyl-ACP <-> Myristoyl-CoA + ACP | cytosol | 2.3.1.1 | - | -
myristoyl-glycerol-3-phosphate O-acyltransferase | Glycerol-3-phosphate + Myristoyl-CoA -> CoA + 1-tetradecanoyl-sn-glycerol 3-phosphate | cytosol | 2.3.1.15 | - | -
1-tetradecanoyl-sn-glycerol 3-phosphate O-acyltransferase (n-C14:0) | Myristoyl-ACP + 1-tetradecanoyl-sn-glycerol 3-phosphate -> ACP + 1,2-ditetradecanoyl-sn-glycerol 3-phosphate | cytosol | 2.3.1.51 | - | -
1-tetradec-7-enoyl-sn-glycerol 3-phosphate O-acyltransferase (n-C14:1) | Tetradecenoyl-ACP + 1-tetradec-7-enoyl-sn-glycerol 3-phosphate <-> ACP + 1,2-ditetradec-7-enoyl-sn-glycerol 3-phosphate | cytosol | 2.3.1.51 | - | -
1-octadec-7-enoyl-sn-glycerol 3-phosphate O-acyltransferase (n-C18:1) | Octadecenoyl-ACP + 1-octadec-11-enoyl-sn-glycerol 3-phosphate <-> ACP + 1,2-dioctadec-11-enoyl-sn-glycerol 3-phosphate | cytosol | 2.3.1.51 | - | -
glycerol-3-phosphate acyltransferase (C14:1) | Glycerol-3-phosphate + Tetradecenoyl-ACP <-> ACP + 1-tetradec-7-enoyl-sn-glycerol 3-phosphate | cytosol | 2.3.1.15 | - | -
glycerol-3-phosphate acyltransferase (C18:1) | Glycerol-3-phosphate + Octadecenoyl-ACP <-> ACP + 1-octadec-11-enoyl-sn-glycerol 3-phosphate | cytosol | 2.3.1.15 | - | -
myristoyl-1-acylglycerol-3-phosphate O-acyltransferase | Myristoyl-CoA + 1-tetradecanoyl-sn-glycerol 3-phosphate -> CoA + 1,2-ditetradecanoyl-sn-glycerol 3-phosphate | cytosol | 2.3.1.51 | - | -
1-tetradecanoyl-sn-glycerol 3-phosphate O-acyltransferase (n-C12:0) | Dodecanoyl-ACP + 1-dodecanoyl-sn-glycerol 3-phosphate -> ACP + 1,2-didodecanoyl-sn-glycerol 3-phosphate | cytosol | 2.3.1.51 | - | -
glycerol-3-phosphate acyltransferase (C14:0) | Glycerol-3-phosphate + Myristoyl-ACP -> ACP + 1-tetradecanoyl-sn-glycerol 3-phosphate | cytosol | 2.3.1.15 | - | -
glycerol-3-phosphate acyltransferase (C16:0) | Glycerol-3-phosphate + Palmitoyl-ACP -> ACP + 1-hexadecanoyl-sn-glycerol 3-phosphate | cytosol | 2.3.1.15 | - | -
1-hexadecanoyl-sn-glycerol 3-phosphate O-acyltransferase (n-C16:0) | Palmitoyl-ACP + 1-hexadecanoyl-sn-glycerol 3-phosphate -> ACP + 1,2-dihexadecanoyl-sn-glycerol 3-phosphate | cytosol | 2.3.1.51 | - | -
palmitoyl-1-acylglycerol-3-phosphate O-acyltransferase | Palmitoyl-CoA + 1-hexadecanoyl-sn-glycerol 3-phosphate -> CoA + 1,2-dihexadecanoyl-sn-glycerol 3-phosphate | cytosol | 2.3.1.51 | - | -
glycerol-3-phosphate acyltransferase (C16:1) | Glycerol-3-phosphate + Hexadecenoyl-ACP -> ACP + 1-hexadec-9-enoyl-sn-glycerol 3-phosphate | cytosol | 2.3.1.15 | - | -
1-hexadec-7-enoyl-sn-glycerol 3-phosphate O-acyltransferase (n-C16:1) | Hexadecenoyl-ACP + 1-hexadec-9-enoyl-sn-glycerol 3-phosphate -> ACP + 1,2-dihexadec-9-enoyl-sn-glycerol 3-phosphate | cytosol | 2.3.1.51 | - | -
glycerol-3-phosphate acyltransferase (C18:0) | Glycerol-3-phosphate + Octadecanoyl-ACP -> ACP + 1-octadecanoyl-sn-glycerol 3-phosphate | cytosol | 2.3.1.15 | - | -
1-octadecanoyl-sn-glycerol 3-phosphate O-acyltransferase (n-C18:0) | Octadecanoyl-ACP + 1-octadecanoyl-sn-glycerol 3-phosphate -> ACP + 1,2-dioctadecanoyl-sn-glycerol 3-phosphate | cytosol | 2.3.1.51 | - | -
stearoyl-1-acylglycerol-3-phosphate O-acyltransferase | strcoa + 1-octadecanoyl-sn-glycerol 3-phosphate -> CoA + 1,2-dioctadecanoyl-sn-glycerol 3-phosphate | cytosol | 2.3.1.51 | - | -
palmitoyl-glycerol-3-phosphate O-acyltransferase | Glycerol-3-phosphate + Palmitoyl-CoA -> CoA + 1-hexadecanoyl-sn-glycerol 3-phosphate | cytosol | 2.3.1.15 | - | -
isoheptadecanoyl-glycerol-3-phosphate O-acyltransferase | Glycerol-3-phosphate + fa11coa -> CoA + 1-isoheptadecanoyl-sn-glycerol 3-phosphate | cytosol | 2.3.1.15 | - | -
isoheptadecanoyl-1-acylglycerol-3-phosphate O-acyltransferase | fa11coa + 1-isoheptadecanoyl-sn-glycerol 3-phosphate -> CoA + 1,2-diisoheptadecanoyl-sn-glycerol 3-phosphate | cytosol | 2.3.1.51 | - | -
anteisoheptadecanoyl-glycerol-3-phosphate O-acyltransferase | Glycerol-3-phosphate + fa12coa -> CoA + 1-anteisoheptadecanoyl-sn-glycerol 3-phosphate | cytosol | 2.3.1.15 | - | -
anteisoheptadecanoyl-1-acylglycerol-3-phosphate O-acyltransferase | fa12coa + 1-anteisoheptadecanoyl-sn-glycerol 3-phosphate -> CoA + 1,2-dianteisoheptadecanoyl-sn-glycerol 3-phosphate | cytosol | 2.3.1.51 | - | -
isotetradecanoyl-glycerol-3-phosphate O-acyltransferase | Glycerol-3-phosphate + fa1coa -> CoA + 1-isotetradecanoyl-sn-glycerol 3-phosphate | cytosol | 2.3.1.15 | - | -
isotetradecanoyl-1-acylglycerol-3-phosphate O-acyltransferase | fa1coa + 1-isotetradecanoyl-sn-glycerol 3-phosphate -> CoA + 1,2-diisotetradecanoyl-sn-glycerol 3-phosphate | cytosol | 2.3.1.51 | - | -
isopentadecanoyl-glycerol-3-phosphate O-acyltransferase | Glycerol-3-phosphate + fa3coa -> CoA + 1-isopentadecanoyl-sn-glycerol 3-phosphate | cytosol | 2.3.1.15 | - | -
isopentadecanoyl-1-acylglycerol-3-phosphate O-acyltransferase | fa3coa + 1-isopentadecanoyl-sn-glycerol 3-phosphate -> CoA + 1,2-diisopentadecanoyl-sn-glycerol 3-phosphate | cytosol | 2.3.1.51 | - | -
anteisopentadecanoyl-glycerol-3-phosphate O-acyltransferase | Glycerol-3-phosphate + fa4coa -> CoA + 1-anteisopentadecanoyl-sn-glycerol 3-phosphate | cytosol | 2.3.1.15 | - | -
anteisopentadecanoyl-1-acylglycerol-3-phosphate O-acyltransferase | fa4coa + 1-anteisopentadecanoyl-sn-glycerol 3-phosphate -> CoA + 1,2-dianteisopentadecanoyl-sn-glycerol 3-phosphate | cytosol | 2.3.1.51 | - | -
isohexadecanoyl-glycerol-3-phosphate O-acyltransferase | Glycerol-3-phosphate + fa6coa -> CoA + 1-isohexadecanoyl-sn-glycerol 3-phosphate | cytosol | 2.3.1.15 | - | -
isohexadecanoyl-1-acylglycerol-3-phosphate O-acyltransferase | fa6coa + 1-isohexadecanoyl-sn-glycerol 3-phosphate -> CoA + 1,2-diisohexadecanoyl-sn-glycerol 3-phosphate | cytosol | 2.3.1.51 | - | -
Glycerone phosphate phosphohydrolase (alkaline optimum) | H2O + Glycerone-phosphate -> Phosphate + H+ + Glycerone | cytosol | 3.1.3.1 | - | -
sn-Glycero-3-phospho-1-inositol glycerophosphohydrolase | H2O + sn-glycero-3-Phospho-1-inositol -> Glycerol-3-phosphate + L-Inositol | cytosol | 3.1.4.44, 3.1.4.46 | - | -
S-(5-deoxy-D-ribos-5-yl)-L-homocysteine homocysteine-lyase | H2O + S-Ribosylhomocysteine -> D-Ribose + Homocysteine | cytosol | 4.4.1.21 | - | -
citrate hydro-lyase | Citrate <-> Isocitrate | cytosol | 4.2.1.3 | - | -
Isomaltose 6-alpha-D-glucanohydrolase | H2O + Brachiose -> 2 D-Glucose | cytosol | 3.2.1.10 | - | -
Amylomaltase (maltohexaose) | Maltose + Maltohexaose <-> D-Glucose + Maltoheptaose | cytosol | 2.4.1.25 | - | -
Glucokinase | ATP + D-Glucose -> ADP + beta-D-Glucose 6-phosphate | cytosol | 2.7.1.2 | - | -
beta-glucosidase (methyl-alpha-D-glucoside) | H2O + alpha-Methyl-D-glucoside <-> D-Glucose + Methanol | cytosol | 3.2.1.21 | - | -
beta-glucosidase | H2O + beta-Methylglucoside <-> D-Glucose + Methanol | cytosol | 3.2.1.21 | - | -
Protein-L-glutamate-O4-methyl-ester acylhydrolase | H2O + Protein glutamate methyl ester <-> H+ + Methanol + Protein glutamate | cytosol | 3.1.1.61 | - | -
S-Adenosyl-L-methionine:protein-L-glutamate O-methyltransferase | S-Adenosyl-L-methionine + Protein glutamate -> S-Adenosyl-homocysteine + Protein glutamate methyl ester | cytosol | 2.1.1.80 | - | -
3-Hydroxy-2-methylpropanoate:NAD+ oxidoreductase | NADH + H+ + 3-Oxo-2-methylpropanoate -> NAD + 3-Hydroxyisobutyrate | cytosol | 1.1.1.31, 1.1.1.35 | - | -
Shikimate:NADP+ 5-oxidoreductase | NADPH + H+ + 5-Dehydroshikimate -> NADP + Shikimate | cytosol | 1.1.1.25 | - | -
Allantoin amidohydrolase | H2O + Allantoin -> H+ + Allantoate | cytosol | 3.5.2.5 | - | -
O-Succinyl-L-homoserine succinate-lyase (adding cysteine) | Succinate + Cystathionine <-> L-Cysteine + O-Succinyl-L-homoserine | cytosol | 2.5.1.48, 4.2.99.9 | - | -
thiazole phosphate synthesis (xylulose 5-phosphate), yeast-specific | Glycine + H+ + L-Cysteine + D-Xylulose5-phosphate + O-Acetyl-L-homoserine -> 3 H2O + CO2 + NH3 + Pyruvate + Acetate + GABA + 4-Methyl-5--2-phosphoethyl-thiazole | cytosol | - | - | -
(R)-10-Hydroxystearate 10-hydro-lyase | H2O + Oleate -> (R)-10-Hydroxystearate | cytosol | 4.2.1.53 | - | -
D-O-Phosphoserine phosphohydrolase | H2O + D-O-Phosphoserine -> Phosphate + H+ + D-Serine | cytosol | 3.1.3.3 | - | -
2-Propyn-1-al:NAD+ oxidoreductase | H2O + NAD + 2-Propyn-1-al -> NADH + 2 H+ + Propynoate | cytosol | 1.2.1.3 | - | -
2-Acetolactate methylmutase | 2-Oxo-3-hydroxyisovalerate -> ALCTT | cytosol | 5.4.99.3, 1.1.1.86 | - | -
3'-Ribonucleotide phosphohydrolase | H2O + 3'-Ribonucleotide -> Phosphate + H+ + Ribonucleoside | cytosol | 3.1.3.6 | - | -